Pathway: Phosphonate and phosphinate metabolism - Pandoraea pulmonicola
KEGG pathway ppul00440
Organism: Pandoraea pulmonicola (Prokaryotes > Bacteria > Betaproteobacteria > Pandoraea)
Derived from the reference map by orthology, which does not show that the pathway is active here.
Class: Metabolism > Metabolism of other amino acids

Reactions
- Phosphoenolpyruvate <=> 3-Phosphonopyruvate (R00661, EC 5.4.2.9). Catalysed by phosphoenolpyruvate phosphomutase: RO07_15785, RO07_16160.
- 3-Phosphonopyruvate => Phosphonoacetaldehyde. 3-Phosphonopyruvate <=> Phosphonoacetaldehyde + CO2 (R04053, EC 4.1.1.82). Catalysed by phosphonopyruvate decarboxylase: RO07_16155.
- Phosphonoacetaldehyde => Phosphonoacetate. Phosphonoacetaldehyde + NAD+ + H2O <=> Phosphonoacetate + NADH + H+ (R04251, EC 1.2.1.-). Catalysed by phosphonoacetaldehyde dehydrogenase: RO07_11415.
- Phosphonoacetate => Acetate. Phosphonoacetate + H2O <=> Acetate + Orthophosphate (R00318, EC 3.11.1.2). Catalysed by phosphonoacetate hydrolase: RO07_11410.
- Methylphosphonate => alpha-D-Ribose 1-methylphosphonate 5-triphosphate. ATP + Methylphosphonate <=> alpha-D-Ribose 1-methylphosphonate 5-triphosphate + Adenine (R10185, EC 2.7.8.37). Catalysed by alpha-D-ribose 1-methylphosphonate 5-triphosphate synthase subunit PhnL: RO07_11305; alpha-D-ribose 1-methylphosphonate 5-triphosphate synthase subunit PhnI: RO07_11320; alpha-D-ribose 1-methylphosphonate 5-triphosphate synthase subunit PhnH: RO07_11325; alpha-D-ribose 1-methylphosphonate 5-triphosphate synthase subunit PhnG: RO07_11330.
- alpha-D-Ribose 1-methylphosphonate 5-triphosphate => alpha-D-Ribose 1-methylphosphonate 5-phosphate. alpha-D-Ribose 1-methylphosphonate 5-triphosphate + H2O <=> alpha-D-Ribose 1-methylphosphonate 5-phosphate + Diphosphate (R10186, EC 3.6.1.63). Catalysed by alpha-D-ribose 1-methylphosphonate 5-triphosphate diphosphatase: RO07_11300.
- alpha-D-Ribose 1-methylphosphonate 5-phosphate => Methane + alpha-D-Ribose 1,2-cyclic phosphate 5-phosphate. alpha-D-Ribose 1-methylphosphonate 5-phosphate + S-Adenosyl-L-methionine + Reduced acceptor <=> alpha-D-Ribose 1,2-cyclic phosphate 5-phosphate + Methane + L-Methionine + 5'-Deoxyadenosine + Acceptor (R10204, EC 4.7.1.1). Catalysed by alpha-D-ribose 1-methylphosphonate 5-phosphate C-P lyase: RO07_11315.
- 2-Aminoethylphosphonate => Phosphonoacetaldehyde. 2-Aminoethylphosphonate + Pyruvate <=> Phosphonoacetaldehyde + L-Alanine (R04152, EC 2.6.1.37). Catalysed by 2-aminoethylphosphonate-pyruvate transaminase: RO07_11385, RO07_16150.
